# Cell cycle organisation > mitosis and meiosis > meiotic recombination > meiotic double strand break initiation > meiotic topoisomerase-VI complex > accessory component MIDGET

Organism: Triticum turgidum
Source: MapMan bin assignment (PLAZA 5.0)

Genes assigned to this bin (2):
- TRITD6Av1G037130
- TRITD6Bv1G050130

Identifier: 13.3.5.2.1.3
Parent bin: Cell cycle organisation > mitosis and meiosis > meiotic recombination > meiotic double strand break initiation > meiotic topoisomerase-VI complex
